# RNA processing > pre-mRNA splicing > U2-type-intron-specific major spliceosome > U4/U6 small nuclear ribonucleoprotein particle (snRNP) > protein factor (PRPF3)

Organism: Capsicum annuum
Source: MapMan bin assignment (PLAZA 5.0)

Genes assigned to this bin (3):
- CAN.G348.4
- CAN.G97.8
- CAN.G546.16

Identifier: 16.2.1.3.1
Parent bin: RNA processing > pre-mRNA splicing > U2-type-intron-specific major spliceosome > U4/U6 small nuclear ribonucleoprotein particle (snRNP)
